Secondary metabolism > terpenoids > carotenoid biosynthesis > carotenes > phytoene desaturase (PDS)
Zea mays, MapMan bin assignment (PLAZA 5.0)

Identifier: 9.1.6.1.2
Parent bin: Secondary metabolism > terpenoids > carotenoid biosynthesis > carotenes

Genes assigned to this bin (2):
- LOC542329 (phytoene desaturase)
- Zm00001eb326120
